L-serine biosynthesis in Oryza meyeriana var. granulata

Class: Amino-acid biosynthesis. Proteins placed by automatic annotation (unreviewed entries).

Sub-pathway: L-serine from 3-phospho-D-glycerate
Step 1 of 3: phosphoglycerate dehydrogenase (EC 1.1.1.95). Genes: E2562_004213 (A0A6G1BSK4), E2562_030621 (A0A6G1CL16), E2562_018273 (A0A6G1CSS5)
  (2R)-3-phosphoglycerate + NAD(+) = 3-phosphooxypyruvate + NADH + H(+) [RHEA:12641]
Step 2 of 3: phosphoserine transaminase (EC 2.6.1.52). Genes: E2562_030679 (A0A6G1DSG8)
  O-phospho-L-serine + 2-oxoglutarate = 3-phosphooxypyruvate + L-glutamate [RHEA:14329]
  4-(phosphooxy)-L-threonine + 2-oxoglutarate = (R)-3-hydroxy-2-oxo-4-phosphooxybutanoate + L-glutamate [RHEA:16573]
Step 3 of 3: phosphoserine phosphatase (EC 3.1.3.3). Genes: E2562_026707 (A0A6G1E301)
  O-phospho-L-serine + H2O = L-serine + phosphate [RHEA:21208]
